Dimethylallyl diphosphate biosynthesis in Acetobacter okinawensis

Class: Isoprenoid biosynthesis. Proteins placed by automatic annotation (unreviewed entries).

Sub-pathway: dimethylallyl diphosphate from (2E)-4-hydroxy-3-methylbutenyl diphosphate
Step 1 of 1: 4-hydroxy-3-methylbut-2-enyl diphosphate reductase (EC 1.17.7.4). Genes: ispH (HK26_06280, A0A252BY04)
  dimethylallyl diphosphate + 2 oxidized [2Fe-2S]-[ferredoxin] + H2O = (2E)-4-hydroxy-3-methylbut-2-enyl diphosphate + 2 reduced [2Fe-2S]-[ferredoxin] + 2 H(+) [RHEA:24825]
  isopentenyl diphosphate + 2 oxidized [2Fe-2S]-[ferredoxin] + H2O = (2E)-4-hydroxy-3-methylbut-2-enyl diphosphate + 2 reduced [2Fe-2S]-[ferredoxin] + 2 H(+) [RHEA:24488]
